One subsystem of EMBL GEMs Desulfovibrio putealis DSM 16056, a genome-scale metabolic model of Desulfovibrio putealis DSM 16056: 8 reactions and 14 genes.
The model file names no subsystems; reactions are grouped by the subsystem or pathway that their identifiers have in BiGG, VMH, KEGG or MetaCyc, so a group may be only a fragment of its pathway.

- ATP + GTP + H2O + Sulfate -> Adenosine 5'-phosphosulfate + GDP + Phosphate + Diphosphate in the cytosol. Sulfate adenyltransferase (EC 2.7.7.4), encoded by WP_027189546.1.
- Adenosine 5'-phosphosulfate + ATP -> ADP + H+ + 3'-Phosphoadenylyl sulfate in the cytosol. Adenylyl-sulfate kinase (EC 2.7.1.25), encoded by WP_027191221.1 or WP_084502628.1.
- 3'-Phosphoadenylyl sulfate + Reduced thioredoxin -> 2 H+ + Adenosine 3',5'-bisphosphate + Sulfite + Oxidized thioredoxin in the cytosol. Phosphoadenylyl-sulfate reductase (thioredoxin) (EC 1.8.4.8), encoded by WP_027189918.1 or WP_027190044.1 or WP_027191158.1.
- H2O + Adenosine 3',5'-bisphosphate -> AMP + Phosphate in the cytosol. 3',5'-bisphosphate nucleotidase (EC 3.1.3.7), encoded by WP_027192024.1 or WP_043645593.1.
- Acetyl-CoA + L-Serine <-> O-Acetyl-L-serine + CoA in the cytosol. Serine O-acetyltransferase (EC 2.3.1.30), encoded by WP_084502666.1.
- O-Acetyl-L-serine + Hydrogen sulfide -> Acetate + L-Cysteine + H+ in the cytosol. Cysteine synthase (EC 2.5.1.65), encoded by WP_027190902.1 or WP_027191771.1 or WP_027192498.1.
- 2-Oxoglutarate + L-Cysteine <-> L-Glutamate + Mercaptopyruvate in the cytosol. Cysteine transaminase (EC 2.6.1.3), encoded by WP_027189897.1.
- O-Acetyl-L-serine + Thiosulfate -> Acetate + S-Sulfo-L-cysteine in the cytosol. O-acetyl-L-serine sulfhydrylase (EC 2.5.1.47), encoded by WP_043646381.1.

Genes: WP_027191221.1, WP_084502628.1, WP_027192024.1, WP_043645593.1, WP_027190902.1, WP_027191771.1, WP_027192498.1, WP_027189897.1, WP_027189918.1, WP_027190044.1, WP_027191158.1, WP_027189546.1, WP_084502666.1, WP_043646381.1

Subsystem: Cysteine Metabolism